# Photosynthesis > photophosphorylation > photosystem II > PS-II complex > oxygen-evolving center (OEC) extrinsic components > component OEC16/PsbQ

Organism: Oryza sativa Japonica Group
Source: MapMan bin assignment (MapMan store resource 541)

Genes assigned to this bin (1):
- LOC4343515 (oxygen-evolving enhancer protein 3, chloroplastic-like)

Identifier: 1.1.1.2.2.3
Parent bin: Photosynthesis > photophosphorylation > photosystem II > PS-II complex > oxygen-evolving center (OEC) extrinsic components
